One subsystem of AGORA2 Kluyvera intermedia FOSA7093, a genome-scale metabolic model of Kluyvera intermedia FOSA7093, version 2.01: 10 reactions and 18 genes.
Reactions are grouped by the subsystem they have in other AGORA2 strains.

1. Alanine glyoxylate aminotransferase (irreversible), EC 2.6.1.44
   L-alanine + glyoxylate -> Glycine + Pyruvate  (cytoplasm)
   Genes: AB182_RS20500 and AB182_RS20500
   MetaNetX MNXR574

2. Alanine Racemase, EC 5.1.1.1
   L-alanine <-> D-alanine  (cytoplasm)
   Genes: AB182_RS23370 or AB182_RS15260
   Rhea 20252; KEGG R00401; MetaNetX MNXR95693

3. D-alanine--D-alanine ligase (EC 6.3.2.4)
   2 D-alanine + ATP -> ADP + D-Alanyl-D-alanine + H+ + phosphate  (cytoplasm)
   MetaNetX MNXR614

4. D-Amino acid dehydrogenase, EC 1.4.99.1
   D-alanine + FAD + H2O -> FADH2 + Ammonium + Pyruvate  (cytoplasm)
   Genes: AB182_RS15265
   MetaNetX MNXR82105

5. Argininosuccinate Synthase, EC 6.3.4.5
   L-aspartate + ATP + L-citrulline -> AMP + N(omega)-(L-Arginino)succinate + H+ + Diphosphate  (cytoplasm)
   Genes: AB182_RS28450
   Rhea 10935; KEGG R01954; MetaNetX MNXR95949

6. Argininosuccinate Lyase, EC 4.3.2.1
   N(omega)-(L-Arginino)succinate <-> L-arginine + Fumarate  (cytoplasm)
   Genes: AB182_RS24420
   Rhea 24023; KEGG R01086; MetaNetX MNXR95948

7. Asparagine Synthase (Glutamine-Hydrolysing), EC 6.3.5.4
   L-aspartate + ATP + L-glutamine + H2O -> AMP + L-asparagine + L-glutamate + H+ + Diphosphate  (cytoplasm)
   Genes: AB182_RS17765
   Rhea 12231; KEGG R00578; MetaNetX MNXR96059

8. Aspartate Transaminase, EC 2.6.1.1
   2-Oxoglutarate + L-aspartate <-> L-glutamate + Oxaloacetate  (cytoplasm)
   Genes: AB182_RS28750 or AB182_RS19570 or AB182_RS11745 or AB182_RS04700 or AB182_RS16440 or AB182_RS12665 or AB182_RS11930 or AB182_RS14535 or AB182_RS18405
   Rhea 21827; KEGG R00355; MetaNetX MNXR96079

9. asparagine synthetase, EC 6.3.1.1
   L-aspartate + ATP + Ammonium -> AMP + L-asparagine + H+ + Diphosphate  (cytoplasm)
   Genes: AB182_RS25105
   MetaNetX MNXR81756

10. L-aspartase, EC 4.3.1.1
   L-aspartate -> Fumarate + Ammonium  (cytoplasm)
   Genes: AB182_RS23060
   Rhea 16604; KEGG R00490; MetaNetX MNXR96099

Subsystem: Alanine and aspartate metabolism